Organism: Grimontia hollisae FDAARGOS 111, genome GCF_001558255.2 (Gammaproteobacteria); 10 of 12 orthologous groups of one pathway present.

- MetL1, Aspartate kinase (COG0527; EC 2.7.2.4): AL542_RS00895 (WP_040528807.1, 472 aa), AL542_RS08065 (WP_040528206.1, 449 aa), AL542_RS08575 (WP_005501410.1, 814 aa), AL542_RS12440 (WP_040528606.1, 819 aa)
  L-aspartate + ATP = 4-phospho-L-aspartate + ADP
- Asd, Aspartate-semialdehyde dehydrogenase (COG0136; EC 1.2.1.11): AL542_RS05210 (WP_005506564.1, 341 aa), AL542_RS14430 (WP_040528488.1, 372 aa)
  L-aspartate 4-semialdehyde + phosphate + NADP(+) = 4-phospho-L-aspartate + NADPH + H(+)
- DapA, 4-hydroxy-tetrahydrodipicolinate synthase (COG0329; EC 4.3.3.7): AL542_RS05830 (WP_040529329.1, 292 aa)
  L-aspartate 4-semialdehyde + pyruvate = (2S,4S)-4-hydroxy-2,3,4,5-tetrahydrodipicolinate + H2O + H(+)
- DapB, 4-hydroxy-tetrahydrodipicolinate reductase (COG0289; EC 1.17.1.8): AL542_RS12660 (WP_005503879.1, 268 aa)
  (1) (S)-2,3,4,5-tetrahydrodipicolinate + NAD(+) + H2O = (2S,4S)-4-hydroxy-2,3,4,5-tetrahydrodipicolinate + NADH + H(+). (2) (S)-2,3,4,5-tetrahydrodipicolinate + NADP(+) + H2O = (2S,4S)-4-hydroxy-2,3,4,5-tetrahydrodipicolinate + NADPH + H(+)
- DapD, Tetrahydrodipicolinate N-succinyltransferase (COG2171; EC 2.3.1.117): AL542_RS06390 (WP_005507013.1, 343 aa)
  (S)-2,3,4,5-tetrahydrodipicolinate + succinyl-CoA + H2O = (S)-2-succinylamino-6-oxoheptanedioate + CoA
- AbgB, N-acetyldiaminopimelate deacetylase (COG1473; EC 3.5.1.47): AL542_RS01735 (WP_005502618.1, 377 aa), AL542_RS14795 (WP_005503294.1, 395 aa)
  N-acetyl-(2S,6S)-2,6-diaminopimelate + H2O = (2S,6S)-2,6-diaminopimelate + acetate
- DapF, Diaminopimelate epimerase (COG0253; EC 5.1.1.7): AL542_RS10220 (WP_005500955.1, 276 aa)
  (2S,6S)-2,6-diaminopimelate = meso-2,6-diaminopimelate
- LysA, Diaminopimelate decarboxylase (COG0019; EC 4.1.1.20): AL542_RS10215 (WP_005500963.1, 417 aa), AL542_RS15230 (WP_005503174.1, 380 aa)
  meso-2,6-diaminopimelate + H(+) = L-lysine + CO2
- LysX, LysW-2-aminoadipate ligase (COG0189; EC 6.3.2.43): AL542_RS00330 (WP_172465046.1, 358 aa), AL542_RS02555 (WP_005502335.1, 302 aa), AL542_RS07120 (WP_005501977.1, 315 aa)
  [amino-group carrier protein]-C-terminal-L-glutamate + L-2-aminoadipate + ATP = [amino-group carrier protein]-C-terminal-N-(1,4-dicarboxybutan-1-yl)-L-glutamine + ADP + phosphate + H(+)
- Saccharopine reductase, EC 1.5.1.10 (COG1748): AL542_RS15225 (WP_005503175.1, 414 aa)
Not found in this genome: ARO8 (COG1167), Lys2b (COG3320)

Pathway or system: Lysine biosynthesis.
